Aspartate biosynthesis I

Organism: Triticum aestivum
Source: Plant Reactome R-TAE-1119281; GO: L-aspartate biosynthetic process (GO:0006532)

Inferred computationally, by protein orthology, from the curated rice pathway; names of forms and residue numbers follow that pathway's proteins.

Part of: Amino acid biosynthesis

Steps:

Reaction 1: Aspartate aminotransferase
Equation: L-Glu + OA => L-Asp + 2OG
Compartment: cytosol
Enzyme or catalyst: aspartate transaminase, L-aspartate:2-oxoglutarate transaminase activity (EC 2.6.1.1)
Where:
  L-Glu = L-glutamate(1-)
  OA = oxaloacetate(2-)
  L-Asp = L-aspartate(1-)
  2OG = 2-oxoglutarate(2-)
  aspartate transaminase = any of Homologues of aspartate transaminase (LOC_OS02G14110), Homologues of aspartate transaminase (LOC_OS02G55420), Homologues of aspartate aminotransferase (LOC_OS01G55540), Homologues of aspartate transaminase, Homologues of aminotransferase (LOC_Os01g65090)
  Homologues of aspartate transaminase (LOC_OS02G14110) = any of LOC123143024, LOC123135434, LOC123131642
  Homologues of aspartate transaminase (LOC_OS02G55420) = any of LOC100192196, LOC123145931, LOC123128790
  Homologues of aspartate aminotransferase (LOC_OS01G55540) = any of LOC100136994, TraesCS3A02G305400
  Homologues of aspartate transaminase = any of LOC123168711, LOC123147957, LOC123160631
  Homologues of aminotransferase (LOC_Os01g65090) = any of LOC123134544, TraesCS1A02G270300, LOC123182128
Follows, from another pathway: Asparaginase (in Asparagine degradation I)
Leads on, in another pathway, to: Formation of L-Asn catalyzed by asparagine synthase (in Asparagine biosynthesis)

Genes (14): LOC100136994, LOC100192196, LOC123128790, LOC123131642, LOC123134544, LOC123135434, LOC123143024, LOC123145931, LOC123147957, LOC123160631, LOC123168711, LOC123182128, TraesCS1A02G270300, TraesCS3A02G305400